Organism: Punica granatum
Source: MapMan bin assignment (PLAZA 5.0)

Genes assigned to this bin (1):
- PGR042G0910

MapMan bin: Cell cycle organisation > mitosis and meiosis > meiotic recombination > meiotic crossover > RTR Holliday junction dissolution complex > helicase component RecQ4A
Identifier: 13.3.5.5.3.1
Parent bin: Cell cycle organisation > mitosis and meiosis > meiotic recombination > meiotic crossover > RTR Holliday junction dissolution complex
